Translation factors in Gracilibacillus salitolerans SCU50

Genome GCF_009650095.1 (Bacilli); 12 of 21 orthologous groups present.

- TufA, Translation elongation factor EF-Tu, a GTPase (COG0050): GI584_RS00910 (WP_100362626.1, 396 aa)
- Pth, Peptidyl-tRNA hydrolase (COG0193; EC 3.1.1.29): GI584_RS00490 (WP_100358327.1, 186 aa)
- PrfA, Protein chain release factor RF1 (COG0216): GI584_RS20920 (WP_153792503.1, 356 aa)
- Efp, Translation elongation factor P (EF-P)/translation initiation factor 5A (eIF-5A) (COG0231): GI584_RS13015 (WP_100360254.1, 185 aa)
- Tsf, Translation elongation factor EF-Ts (COG0264): GI584_RS11210 (WP_100360596.1, 295 aa)
- InfC, Translation initiation factor IF-3 (COG0290): GI584_RS14945 (WP_153791709.1, 168 aa)
- InfA, Translation initiation factor IF-1 (COG0361): GI584_RS01040 (WP_018934234.1, 72 aa)
- FusA, Translation elongation factor EF-G, a GTPase (COG0480): GI584_RS00905 (WP_153789932.1, 692 aa)
- InfB, Translation initiation factor IF-2, a GTPase (COG0532): GI584_RS11275 (WP_153791288.1, 687 aa)
- PrfB, Protein chain release factor PrfB (COG1186): GI584_RS08765 (WP_153791000.1, 366 aa)
- eRF1, Peptide chain release factor 1 (eRF1) (COG1503): GI584_RS16430 (WP_153791884.1, 268 aa)
- PrfC, Peptide chain release factor RF-3 (COG4108): GI584_RS08815 (WP_153791006.1, 526 aa)
Not found in this genome: SUI1 (COG0023), SUI2 (COG1093), GCD2 (COG1184), GCD7 (COG1601), TIF6 (COG1976), EFB1 (COG2092), SelB (COG3276), TEF1 (COG5256), GCD11 (COG5257)
